Biosynthesis of unsaturated fatty acids in unclassified Catabacter (metagenomic species pangenome msp_0613)
Subsystem of Gut microbiome atlas model msp_0613, a genome-scale metabolic model of unclassified Catabacter (metagenomic species pangenome msp_0613). It holds 6 reactions.
The model file names no subsystems; reactions are grouped by the subsystem or pathway that their identifiers have in BiGG, VMH, KEGG or MetaCyc, so a group may be only a fragment of its pathway.

- NADPH + H+ + 3-Oxostearoyl-CoA => NADP + 3-Hydroxystearoyl-CoA in the cytosol. rxn07573 (EC 1.1.1.-), no gene assigned.
- H2O + strcoa => CoA + H+ + ocdca in the cytosol. fatty-acid-CoA thioesterase (octadecanoate) (EC 3.1.2.2), no gene assigned.
- H2O + Oleoyl-CoA => CoA + H+ + Oleate in the cytosol. Oleoyl-CoA hydrolase (EC 3.1.2.2), no gene assigned.
- H2O + Linoleoyl-CoA => CoA + H+ + Linoleate in the cytosol. Linoleoyl-CoA hydrolase (EC 3.1.2.2), no gene assigned.
- H2O + alpha-Linolenoyl-CoA => CoA + H+ + Linolenate in the cytosol. rxn11713 (EC 3.1.2.2), no gene assigned.
- H2O + gamma-Linolenoyl-CoA => CoA + H+ + Gamolenic acid in the cytosol. rxn11716 (EC 3.1.2.2), no gene assigned.